Organism: Duncaniella muris. Proteins placed by automatic annotation (unreviewed entries).

Member: phosphatidylglycerol--prolipoprotein diacylglyceryl transferase (EC 2.5.1.145). Genes: lgt (C5O23_03765, A0A2V1IPQ5)
  L-cysteinyl-[prolipoprotein] + a 1,2-diacyl-sn-glycero-3-phospho-(1'-sn-glycerol) = an S-1,2-diacyl-sn-glyceryl-L-cysteinyl-[prolipoprotein] + sn-glycerol 1-phosphate + H(+) [RHEA:56712]

Pathway: lipoprotein biosynthesis (diacylglyceryl transfer) (protein modification) in Duncaniella muris.
